Vitamin B6 metabolism - Stenotrophomonas muris
KEGG pathway smud00750
Organism: Stenotrophomonas muris (Prokaryotes > Bacteria > other Gammaproteobacteria > Stenotrophomonas)
Projected from a reference pathway through KEGG orthologs, so not all of it need apply to this organism.
Only part of this genome's gene assignments is listed here.
Class: Metabolism > Metabolism of cofactors and vitamins

Pyridoxal phosphate biosynthesis, erythrose-4P => pyridoxal-P (module M00124, partly present)
(1) D-Erythrose 4-phosphate <=> 4-Phospho-D-erythronate. Reaction R01825.
(2) 4-Phospho-D-erythronate <=> 2-Oxo-3-hydroxy-4-phosphobutanoate. Reaction R04210.
(3) 2-Oxo-3-hydroxy-4-phosphobutanoate <=> O-Phospho-4-hydroxy-L-threonine. O-Phospho-4-hydroxy-L-threonine + 2-Oxoglutarate <=> 2-Oxo-3-hydroxy-4-phosphobutanoate + L-Glutamate (R05085, EC 2.6.1.52). Catalysed by phosphoserine aminotransferase: serC (ACUVWM_13075).
(4) O-Phospho-4-hydroxy-L-threonine => 2-Amino-3-oxo-4-phosphonooxybutyrate. O-Phospho-4-hydroxy-L-threonine + NAD+ <=> 2-Amino-3-oxo-4-phosphonooxybutyrate + NADH + H+ (R05681, EC 1.1.1.262). Catalysed by 4-hydroxythreonine-4-phosphate dehydrogenase: pdxA (ACUVWM_03565).
(5) 2-Amino-3-oxo-4-phosphonooxybutyrate => 3-Amino-2-oxopropyl phosphate. 2-Amino-3-oxo-4-phosphonooxybutyrate <=> 3-Amino-2-oxopropyl phosphate + CO2 (R07406, EC 1.1.1.262). Catalysed by 4-hydroxythreonine-4-phosphate dehydrogenase: pdxA.
(6) 3-Amino-2-oxopropyl phosphate => Pyridoxine phosphate. Reaction R05838.
(7) Pyridoxine phosphate => Pyridoxal phosphate. Pyridoxine phosphate + Oxygen <=> Hydrogen peroxide + Pyridoxal phosphate (R00278, EC 1.4.3.5). Catalysed by pyridoxamine 5'-phosphate oxidase: pdxH (ACUVWM_15655).

Further reactions
* Pyridoxine <=> Pyridoxal. Pyridoxine + Oxygen <=> Pyridoxal + Hydrogen peroxide (R01711, EC 1.4.3.5). Catalysed by pyridoxamine 5'-phosphate oxidase: pdxH.
* Pyridoxamine phosphate => Pyridoxal phosphate. Pyridoxamine phosphate + H2O + Oxygen <=> Pyridoxal phosphate + Ammonia + Hydrogen peroxide (R00277, EC 1.4.3.5). Catalysed by pyridoxamine 5'-phosphate oxidase: pdxH.
* Pyridoxamine <=> Pyridoxal. Pyridoxamine + H2O + Oxygen <=> Pyridoxal + Ammonia + Hydrogen peroxide (R01710, EC 1.4.3.5). Catalysed by pyridoxamine 5'-phosphate oxidase: pdxH.
